Organism: Brassica oleracea
Source: PlantRegMap

Genes with the motif in their promoter (1493):
atp9, LOC106292187, LOC106292190, LOC106292219, LOC106292224, LOC106292225, LOC106292238, LOC106292277, LOC106292298, LOC106292312, LOC106292392, LOC106292415, LOC106292438, LOC106292600, LOC106292612, LOC106292648, LOC106292707, LOC106292720, LOC106292803, LOC106292805, LOC106292869, LOC106292896, LOC106292908, LOC106292992, LOC106293009,
LOC106293015, LOC106293058, LOC106293181, LOC106293270, LOC106293291, LOC106293302, LOC106293322, LOC106293404, LOC106293459, LOC106293486, LOC106293576, LOC106293587, LOC106293590, LOC106293662, LOC106293674, LOC106293681, LOC106293704, LOC106293754, LOC106293756, LOC106293808, LOC106293810, LOC106293840, LOC106293848, LOC106293850, LOC106293853,
LOC106293912, LOC106293924, LOC106293928, LOC106293948, LOC106293994, LOC106294025, LOC106294032, LOC106294055, LOC106294073, LOC106294107, LOC106294111, LOC106294158, LOC106294176, LOC106294211, LOC106294263, LOC106294286, LOC106294365, LOC106294380, LOC106294385, LOC106294439, LOC106294476, LOC106294505, LOC106294532, LOC106294562, LOC106294582,
LOC106294601, LOC106294606, LOC106294619, LOC106294620, LOC106294763, LOC106294792, LOC106294793, LOC106294805, LOC106294809, LOC106294821, LOC106294829, LOC106294889, LOC106294923, LOC106294929, LOC106294933, LOC106294986, LOC106295037, LOC106295067, LOC106295174, LOC106295261, LOC106295337, LOC106295387, LOC106295417, LOC106295429, LOC106295520,
LOC106295543, LOC106295560, LOC106295575, LOC106295618, LOC106295639, LOC106295651, LOC106295681, LOC106295754, LOC106295763, LOC106295799, LOC106295835, LOC106295967, LOC106296012, LOC106296038, LOC106296047, LOC106296051, LOC106296053, LOC106296118, LOC106296136, LOC106296284, LOC106296312, LOC106296326, LOC106296338, LOC106296392, LOC106296470,
LOC106296490, LOC106296518, LOC106296525, LOC106296597, LOC106296659, LOC106296690, LOC106296763, LOC106296767, LOC106296825, LOC106296845, LOC106296864, LOC106296952, LOC106296978, LOC106297001, LOC106297111, LOC106297114, LOC106297138, LOC106297166, LOC106297208, LOC106297237, LOC106297244, LOC106297263, LOC106297267, LOC106297276, LOC106297329,
LOC106297345, LOC106297346, LOC106297442, LOC106297457, LOC106297460, LOC106297465, LOC106297482, LOC106297485, LOC106297503, LOC106297532, LOC106297534, LOC106297551, LOC106297593, LOC106297654, LOC106297672, LOC106297716, LOC106297717, LOC106297729, LOC106297751, LOC106297793, LOC106297853, LOC106297861, LOC106297877, LOC106297904, LOC106297915,
LOC106297920, LOC106298003, LOC106298033, LOC106298050, LOC106298085, LOC106298123, LOC106298173, LOC106298294, LOC106298296, LOC106298299, LOC106298325, LOC106298326, LOC106298327, LOC106298367, LOC106298440, LOC106298487, LOC106298523, LOC106298587, LOC106298624, LOC106298730, LOC106298734, LOC106298761, LOC106298804, LOC106298843, LOC106298965,
LOC106298984, LOC106298997, LOC106299002, LOC106299055, LOC106299066, LOC106299111, LOC106299122, LOC106299183, LOC106299190, LOC106299201, LOC106299279, LOC106299317, LOC106299328, LOC106299379, LOC106299400, LOC106299408, LOC106299421, LOC106299422, LOC106299456, LOC106299473, LOC106299537, LOC106299738, LOC106299739, LOC106299755, LOC106299761,
LOC106299770, LOC106299780, LOC106299823, LOC106299834, LOC106299839, LOC106299870, LOC106299994, LOC106300025, LOC106300048, LOC106300055, LOC106300082, LOC106300121, LOC106300181, LOC106300201, LOC106300278, LOC106300323, LOC106300324, LOC106300356, LOC106300386, LOC106300406, LOC106300434, LOC106300475, LOC106300497, LOC106300537, LOC106300604,
LOC106300625, LOC106300701, LOC106300716, LOC106300724, LOC106300832, LOC106300878, LOC106300988, LOC106301144, LOC106301178, LOC106301183, LOC106301243, LOC106301263, LOC106301288, LOC106301427, LOC106301442, LOC106301569, LOC106301579, LOC106301628, LOC106301629, LOC106301652, LOC106301669, LOC106301716, LOC106301746, LOC106301778, LOC106301826,
LOC106302068, LOC106302194, LOC106302198, LOC106302230, LOC106302261, LOC106302423, LOC106302453, LOC106302507, LOC106302546, LOC106302612, LOC106302639, LOC106302683, LOC106302684, LOC106302691, LOC106302717, LOC106302728, LOC106302740, LOC106302767, LOC106302771, LOC106302776, LOC106302805, LOC106302837, LOC106302840, LOC106302851, LOC106302859,
LOC106302863, LOC106302865, LOC106302896, LOC106302947, LOC106302977, LOC106303058, LOC106303115, LOC106303134, LOC106303166, LOC106303175, LOC106303278, LOC106303302, LOC106303362, LOC106303364, LOC106303373, LOC106303399, LOC106303438, LOC106303473, LOC106303525, LOC106303576, LOC106303583, LOC106303721, LOC106303751, LOC106303842, LOC106303881,
LOC106303919, LOC106303950, LOC106304015, LOC106304020, LOC106304072, LOC106304074, LOC106304080, LOC106304108, LOC106304166, LOC106304195, LOC106304199, LOC106304213, LOC106304217, LOC106304264, LOC106304280, LOC106304336, LOC106304356, LOC106304365, LOC106304389, LOC106304394, LOC106304427, LOC106304475, LOC106304486, LOC106304496, LOC106304575,
LOC106304613, LOC106304699, LOC106304798, LOC106304815, LOC106304832, LOC106304859, LOC106304980, LOC106305050, LOC106305051, LOC106305122, LOC106305134, LOC106305179, LOC106305194, LOC106305244, LOC106305275, LOC106305315, LOC106305352, LOC106305356, LOC106305482, LOC106305484, LOC106305499, LOC106305599, LOC106305607, LOC106305718, LOC106305750,
LOC106305788, LOC106305803, LOC106305833, LOC106306020, LOC106306048, LOC106306079, LOC106306154, LOC106306185, LOC106306189, LOC106306247, LOC106306294, LOC106306299, LOC106306359, LOC106306404, LOC106306464, LOC106306551, LOC106306595, LOC106306602, LOC106306621, LOC106306638, LOC106306640, LOC106306781, LOC106306790, LOC106306861, LOC106306868,
LOC106306939, LOC106307037, LOC106307038, LOC106307046, LOC106307050, LOC106307085, LOC106307088, LOC106307118, LOC106307194, LOC106307258, LOC106307289, LOC106307308, LOC106307436, LOC106307495, LOC106307501, LOC106307542, LOC106307545, LOC106307627, LOC106307646, LOC106307714, LOC106307769, LOC106307777, LOC106307832, LOC106307857, LOC106307888,
LOC106307948, LOC106307980, LOC106307992, LOC106308018, LOC106308024, LOC106308124, LOC106308143, LOC106308188, LOC106308232, LOC106308279, LOC106308283, LOC106308287, LOC106308302, LOC106308357, LOC106308481, LOC106308537, LOC106308552, LOC106308555, LOC106308567, LOC106308594, LOC106308715, LOC106308736, LOC106308748, LOC106308749, LOC106308785,
LOC106308792, LOC106308811, LOC106308821, LOC106308831, LOC106308834, LOC106308839, LOC106308841, LOC106308850, LOC106308854, LOC106308927, LOC106308952, LOC106309001, LOC106309005, LOC106309017, LOC106309031, LOC106309036, LOC106309046, LOC106309060, LOC106309084, LOC106309099, LOC106309102, LOC106309112, LOC106309132, LOC106309162, LOC106309205,
LOC106309210, LOC106309222, LOC106309250, LOC106309259, LOC106309262, LOC106309270, LOC106309303, LOC106309305, LOC106309306, LOC106309312, LOC106309376, LOC106309401, LOC106309430, LOC106309437, LOC106309465, LOC106309491, LOC106309507, LOC106309540, LOC106309541, LOC106309574, LOC106309595, LOC106309605, LOC106309614, LOC106309696, LOC106309708,
LOC106309733, LOC106309762, LOC106309824, LOC106309845, LOC106309907, LOC106309954, LOC106309968, LOC106310010, LOC106310034, LOC106310067, LOC106310089, LOC106310129, LOC106310140, LOC106310166, LOC106310173, LOC106310243, LOC106310261, LOC106310306, LOC106310337, LOC106310342, LOC106310353, LOC106310354, LOC106310374, LOC106310389, LOC106310564,
LOC106310612, LOC106310658, LOC106310681, LOC106310696, LOC106310735, LOC106310750, LOC106310782, LOC106310835, LOC106310854, LOC106310856, LOC106310913, LOC106310971, LOC106310990, LOC106310992, LOC106311012, LOC106311039, LOC106311089, LOC106311090, LOC106311096, LOC106311100, LOC106311136, LOC106311164, LOC106311181, LOC106311192, LOC106311281,
LOC106311360, LOC106311368, LOC106311382, LOC106311417, LOC106311434, LOC106311446, LOC106311484, LOC106311498, LOC106311573, LOC106311702, LOC106311899, LOC106311919, LOC106312026, LOC106312036, LOC106312072, LOC106312082, LOC106312095, LOC106312113, LOC106312276, LOC106312408, LOC106312412, LOC106312428, LOC106312443, LOC106312475, LOC106312480,
LOC106312481, LOC106312493, LOC106312537, LOC106312580, LOC106312649, LOC106312778, LOC106312854, LOC106312858, LOC106312897, LOC106312980, LOC106313005, LOC106313010, LOC106313039, LOC106313062, LOC106313076, LOC106313145, LOC106313212, LOC106313218, LOC106313283, LOC106313285, LOC106313334, LOC106313344, LOC106313497, LOC106313606, LOC106313689,
LOC106313758, LOC106313845, LOC106313856, LOC106313948, LOC106313960, LOC106314010, LOC106314109, LOC106314120, LOC106314144, LOC106314191, LOC106314250, LOC106314260, LOC106314261, LOC106314329, LOC106314334, LOC106314394, LOC106314431, LOC106314456, LOC106314514, LOC106314546, LOC106314549, LOC106314578, LOC106314625, LOC106314644, LOC106314664,
LOC106314665, LOC106314672, LOC106314680, LOC106314683, LOC106314697, LOC106314709, LOC106314757, LOC106314843, LOC106314885, LOC106314954, LOC106314970, LOC106314990, LOC106315000, LOC106315009, LOC106315015, LOC106315020, LOC106315027, LOC106315097, LOC106315111, LOC106315163, LOC106315182, LOC106315221, LOC106315241, LOC106315294, LOC106315382,
LOC106315385, LOC106315418, LOC106315437, LOC106315444, LOC106315481, LOC106315488, LOC106315663, LOC106315677, LOC106315767, LOC106315938, LOC106315990, LOC106316091, LOC106316099, LOC106316131, LOC106316141, LOC106316152, LOC106316220, LOC106316301, LOC106316412, LOC106316416, LOC106316436, LOC106316458, LOC106316549, LOC106316568, LOC106316580,
LOC106316626, LOC106316680, LOC106316702, LOC106316722, LOC106316738, LOC106316772, LOC106316836, LOC106316919, LOC106316939, LOC106316943, LOC106316944, LOC106316972, LOC106317031, LOC106317035, LOC106317061, LOC106317063, LOC106317124, LOC106317133, LOC106317151, LOC106317169, LOC106317184, LOC106317189, LOC106317202, LOC106317283, LOC106317325,
LOC106317356, LOC106317373, LOC106317450, LOC106317546, LOC106317572, LOC106317582, LOC106317587, LOC106317596, LOC106317667, LOC106317732, LOC106317765, LOC106317790, LOC106317800, LOC106317832, LOC106317839, LOC106317841, LOC106317853, LOC106317859, LOC106317875, LOC106317991, LOC106318050, LOC106318054, LOC106318129, LOC106318267, LOC106318275,
LOC106318396, LOC106318442, LOC106318457, LOC106318539, LOC106318553, LOC106318567, LOC106318589, LOC106318592, LOC106318619, LOC106318628, LOC106318700, LOC106318738, LOC106318823, LOC106318897, LOC106318934, LOC106318964, LOC106319024, LOC106319038, LOC106319083, LOC106319089, LOC106319249, LOC106319257, LOC106319266, LOC106319318, LOC106319319,
LOC106319401, LOC106319408, LOC106319410, LOC106319471, LOC106319584, LOC106319605, LOC106319606, LOC106319690, LOC106319703, LOC106319724, LOC106319756, LOC106319787, LOC106319825, LOC106319829, LOC106319841, LOC106319881, LOC106319882, LOC106320005, LOC106320043, LOC106320064, LOC106320099, LOC106320220, LOC106320238, LOC106320267, LOC106320270,
LOC106320324, LOC106320334, LOC106320356, LOC106320369, LOC106320423, LOC106320447, LOC106320464, LOC106320495, LOC106320514, LOC106320523, LOC106320531, LOC106320545, LOC106320576, LOC106320600, LOC106320681, LOC106320764, LOC106320817, LOC106320843, LOC106320853, LOC106320855, LOC106320904, LOC106320962, LOC106320982, LOC106321002, LOC106321034,
LOC106321045, LOC106321051, LOC106321111, LOC106321127, LOC106321138, LOC106321143, LOC106321150, LOC106321166, LOC106321169, LOC106321222, LOC106321299, LOC106321344, LOC106321435, LOC106321467, LOC106321547, LOC106321640, LOC106321865, LOC106321888, LOC106321889, LOC106321894, LOC106321920, LOC106321926, LOC106321980, LOC106322051, LOC106322124,
LOC106322451, LOC106322502, LOC106322519, LOC106322661, LOC106322694, LOC106322706, LOC106322757, LOC106322850, LOC106322895, LOC106322897, LOC106322924, LOC106323010, LOC106323027, LOC106323059, LOC106323105, LOC106323154, LOC106323187, LOC106323300, LOC106323378, LOC106323383, LOC106323397, LOC106323416, LOC106323418, LOC106323439, LOC106323441,
LOC106323491, LOC106323588, LOC106323614, LOC106323653, LOC106323668, LOC106323684, LOC106323688, LOC106323694, LOC106323719, LOC106323809, LOC106323810, LOC106323892, LOC106323956, LOC106324004, LOC106324043, LOC106324054, LOC106324055, LOC106324089, LOC106324094, LOC106324101, LOC106324111, LOC106324123, LOC106324128, LOC106324168, LOC106324197,
LOC106324227, LOC106324280, LOC106324348, LOC106324350, LOC106324377, LOC106324397, LOC106324402, LOC106324429, LOC106324450, LOC106324451, LOC106324456, LOC106324462, LOC106324473, LOC106324485, LOC106324509, LOC106324511, LOC106324656, LOC106324667, LOC106324701, LOC106324721, LOC106324734, LOC106324813, LOC106324866, LOC106324906, LOC106325034,
LOC106325099, LOC106325175, LOC106325184, LOC106325309, LOC106325369, LOC106325395, LOC106325438, LOC106325455, LOC106325464, LOC106325476, LOC106325514, LOC106325534, LOC106325606, LOC106325627, LOC106325649, LOC106325658, LOC106325740, LOC106325747, LOC106325751, LOC106325767, LOC106325789, LOC106325846, LOC106325872, LOC106325892, LOC106325932,
LOC106326022, LOC106326048, LOC106326064, LOC106326216, LOC106326355, LOC106326357, LOC106326423, LOC106326519, LOC106326538, LOC106326558, LOC106326569, LOC106326688, LOC106326793, LOC106326800, LOC106326825, LOC106326828, LOC106326858, LOC106326965, LOC106326980, LOC106327075, LOC106327110, LOC106327147, LOC106327152, LOC106327163, LOC106327166,
LOC106327295, LOC106327299, LOC106327340, LOC106327407, LOC106327549, LOC106327552, LOC106327584, LOC106327628, LOC106327654, LOC106327732, LOC106327755, LOC106327781, LOC106327790, LOC106327827, LOC106327881, LOC106327957, LOC106327959, LOC106328010, LOC106328011, LOC106328047, LOC106328054, LOC106328056, LOC106328083, LOC106328140, LOC106328205,
LOC106328216, LOC106328219, LOC106328282, LOC106328352, LOC106328355, LOC106328370, LOC106328445, LOC106328449, LOC106328450, LOC106328467, LOC106328488, LOC106328523, LOC106328585, LOC106328650, LOC106328658, LOC106328676, LOC106328810, LOC106328881, LOC106328898, LOC106328909, LOC106328928, LOC106328934, LOC106328981, LOC106329123, LOC106329161,
LOC106329162, LOC106329195, LOC106329268, LOC106329301, LOC106329405, LOC106329415, LOC106329440, LOC106329485, LOC106329506, LOC106329510, LOC106329516, LOC106329595, LOC106329596, LOC106329673, LOC106329703, LOC106329752, LOC106329756, LOC106329758, LOC106329783, LOC106329784, LOC106329806, LOC106329864, LOC106329883, LOC106329893, LOC106329949,
LOC106329954, LOC106329956, LOC106330003, LOC106330046, LOC106330067, LOC106330069, LOC106330070, LOC106330081, LOC106330107, LOC106330111, LOC106330131, LOC106330172, LOC106330177, LOC106330189, LOC106330198, LOC106330241, LOC106330254, LOC106330264, LOC106330310, LOC106330316, LOC106330362, LOC106330402, LOC106330414, LOC106330429, LOC106330476,
LOC106330522, LOC106330545, LOC106330567, LOC106330631, LOC106330642, LOC106330643, LOC106330650, LOC106330692, LOC106330693, LOC106330697, LOC106330710, LOC106330775, LOC106330838, LOC106330859, LOC106330877, LOC106330880, LOC106330886, LOC106330887, LOC106330888, LOC106330964, LOC106330965, LOC106331043, LOC106331050, LOC106331061, LOC106331084,
LOC106331110, LOC106331133, LOC106331201, LOC106331252, LOC106331309, LOC106331329, LOC106331443, LOC106331444, LOC106331503, LOC106331551, LOC106331568, LOC106331570, LOC106331582, LOC106331588, LOC106331636, LOC106331647, LOC106331650, LOC106331656, LOC106331685, LOC106331712, LOC106331741, LOC106331742, LOC106331787, LOC106331810, LOC106331819,
LOC106331847, LOC106331910, LOC106331964, LOC106332011, LOC106332031, LOC106332079, LOC106332124, LOC106332169, LOC106332246, LOC106332249, LOC106332270, LOC106332271, LOC106332285, LOC106332367, LOC106332409, LOC106332418, LOC106332420, LOC106332536, LOC106332555, LOC106332642, LOC106332662, LOC106332676, LOC106332696, LOC106332727, LOC106332814,
LOC106332833, LOC106332841, LOC106332847, LOC106332903, LOC106332928, LOC106332936, LOC106332945, LOC106333005, LOC106333009, LOC106333015, LOC106333061, LOC106333175, LOC106333202, LOC106333241, LOC106333246, LOC106333280, LOC106333293, LOC106333320, LOC106333517, LOC106333557, LOC106333577, LOC106333693, LOC106333713, LOC106333718, LOC106333804,
LOC106333818, LOC106333827, LOC106333872, LOC106333908, LOC106333937, LOC106334077, LOC106334131, LOC106334135, LOC106334178, LOC106334180, LOC106334205, LOC106334241, LOC106334260, LOC106334264, LOC106334289, LOC106334291, LOC106334303, LOC106334306, LOC106334344, LOC106334349, LOC106334407, LOC106334500, LOC106334532, LOC106334569, LOC106334610,
LOC106334615, LOC106334672, LOC106334782, LOC106334808, LOC106334834, LOC106334859, LOC106334867, LOC106334926, LOC106334934, LOC106335059, LOC106335065, LOC106335084, LOC106335099, LOC106335136, LOC106335165, LOC106335244, LOC106335262, LOC106335271, LOC106335279, LOC106335300, LOC106335308, LOC106335404, LOC106335452, LOC106335455, LOC106335558,
LOC106335627, LOC106335628, LOC106335637, LOC106335692, LOC106335752, LOC106335782, LOC106335801, LOC106335840, LOC106335861, LOC106335872, LOC106335926, LOC106335977, LOC106336088, LOC106336098, LOC106336131, LOC106336153, LOC106336211, LOC106336232, LOC106336240, LOC106336252, LOC106336373, LOC106336433, LOC106336458, LOC106336550, LOC106336596,
LOC106336630, LOC106336664, LOC106336716, LOC106336759, LOC106336766, LOC106336794, LOC106336867, LOC106336923, LOC106336935, LOC106336938, LOC106336964, LOC106337006, LOC106337013, LOC106337084, LOC106337103, LOC106337118, LOC106337138, LOC106337144, LOC106337189, LOC106337251, LOC106337282, LOC106337296, LOC106337334, LOC106337385, LOC106337413,
LOC106337445, LOC106337448, LOC106337465, LOC106337467, LOC106337475, LOC106337485, LOC106337548, LOC106337637, LOC106337686, LOC106337728, LOC106337735, LOC106337746, LOC106337770, LOC106337777, LOC106337781, LOC106337786, LOC106337808, LOC106337812, LOC106337838, LOC106337850, LOC106337852, LOC106337868, LOC106337869, LOC106337914, LOC106337916,
LOC106337917, LOC106338208, LOC106338277, LOC106338283, LOC106338344, LOC106338398, LOC106338410, LOC106338443, LOC106338477, LOC106338485, LOC106338508, LOC106338517, LOC106338518, LOC106338552, LOC106338560, LOC106338571, LOC106338573, LOC106338577, LOC106338593, LOC106338594, LOC106338643, LOC106338657, LOC106338744, LOC106338764, LOC106338780,
LOC106338804, LOC106338806, LOC106338808, LOC106338859, LOC106338940, LOC106338963, LOC106338985, LOC106339004, LOC106339020, LOC106339032, LOC106339037, LOC106339062, LOC106339084, LOC106339095, LOC106339117, LOC106339185, LOC106339251, LOC106339283, LOC106339319, LOC106339337, LOC106339376, LOC106339394, LOC106339431, LOC106339447, LOC106339559,
LOC106339596, LOC106339701, LOC106339737, LOC106339759, LOC106339822, LOC106339841, LOC106339859, LOC106339912, LOC106339922, LOC106339961, LOC106340019, LOC106340043, LOC106340175, LOC106340189, LOC106340292, LOC106340366, LOC106340390, LOC106340426, LOC106340524, LOC106340579, LOC106340595, LOC106340606, LOC106340633, LOC106340738, LOC106340742,
LOC106340843, LOC106340847, LOC106340878, LOC106340964, LOC106340994, LOC106341020, LOC106341036, LOC106341039, LOC106341127, LOC106341146, LOC106341160, LOC106341206, LOC106341207, LOC106341235, LOC106341243, LOC106341269, LOC106341409, LOC106341486, LOC106341491, LOC106341515, LOC106341520, LOC106341581, LOC106341590, LOC106341606, LOC106341622,
LOC106341683, LOC106341703, LOC106341773, LOC106341861, LOC106341872, LOC106342019, LOC106342025, LOC106342133, LOC106342161, LOC106342216, LOC106342283, LOC106342294, LOC106342295, LOC106342311, LOC106342312, LOC106342383, LOC106342479, LOC106342496, LOC106342551, LOC106342561, LOC106342581, LOC106342582, LOC106342610, LOC106342632, LOC106342647,
LOC106342650, LOC106342700, LOC106342753, LOC106342768, LOC106342785, LOC106342893, LOC106342960, LOC106343094, LOC106343099, LOC106343108, LOC106343205, LOC106343298, LOC106343319, LOC106343330, LOC106343336, LOC106343349, LOC106343389, LOC106343416, LOC106343545, LOC106343559, LOC106343569, LOC106343580, LOC106343612, LOC106343621, LOC106343643,
LOC106343646, LOC106343680, LOC106343702, LOC106343747, LOC106343803, LOC106343836, LOC106343841, LOC106343844, LOC106343847, LOC106343876, LOC106343896, LOC106343900, LOC106343904, LOC106343987, LOC106344009, LOC106344062, LOC106344079, LOC106344115, LOC106344228, LOC106344264, LOC106344269, LOC106344281, LOC106344347, LOC106344348, LOC106344372,
LOC106344410, LOC106344428, LOC106344431, LOC106344560, LOC106344588, LOC106344607, LOC106344620, LOC106344627, LOC106344679, LOC106344686, LOC106344707, LOC106344712, LOC106344738, LOC106344816, LOC106344846, LOC106344854, LOC106344913, LOC106344926, LOC106345003, LOC106345012, LOC106345018, LOC106345030, LOC106345083, orf104, tatC,
TRNAA-AGC, TRNAA-CGC, TRNAA-UGC, TRNAD-GUC, TRNAF-GAA, TRNAG-CCC, TRNAG-GCC, TRNAG-UCC, TRNAK-CUU, TRNAK-UUU, TRNAM-CAU, TRNAR-ACG, TRNAR-UCG, TRNAR-UCU, TRNAS-AGA, TRNAS-UGA, TRNAT-UGU, TRNAW-CCA

Regulon: LOC106316611 targets
